Pentose phosphate pathway in unclassified Clostridiales 5 (metagenomic species pangenome msp_0755c)
Subsystem of Gut microbiome atlas model msp_0755c, a genome-scale metabolic model of unclassified Clostridiales 5 (metagenomic species pangenome msp_0755c). It holds 7 reactions.
The model file names no subsystems; reactions are grouped by the subsystem or pathway that their identifiers have in BiGG, VMH, KEGG or MetaCyc, so a group may be only a fragment of its pathway.

- ATP + D-Ribose -> ADP + ribose-5-phosphate in the cytosol. ATP:D-ribose 5-phosphotransferase (EC 2.7.1.15), no gene assigned.
- ATP + ribose-5-phosphate -> AMP + PRPP in the cytosol. ATP:D-ribose-5-phosphate pyrophosphotransferase (EC 2.7.6.1), no gene assigned.
- ribose-5-phosphate <-> D-Ribulose5-phosphate in the cytosol. D-Ribose-5-phosphate ketol-isomerase (EC 5.3.1.6), no gene assigned.
- D-Ribulose5-phosphate <-> D-Xylulose5-phosphate in the cytosol. D-Ribulose-5-phosphate 3-epimerase (EC 5.1.3.1), no gene assigned.
- Ribose 1-phosphate <-> ribose-5-phosphate in the cytosol. D-Ribose 1,5-phosphomutase (EC 5.4.2.2, 5.4.2.7), no gene assigned.
- Glyceraldehyde3-phosphate + Sedoheptulose7-phosphate -> ribose-5-phosphate + D-Xylulose5-phosphate in the cytosol. Sedoheptulose-7-phosphate:D-glyceraldehyde-3-phosphate (EC 2.2.1.1), no gene assigned.
- H2O + D-Glyceraldehyde + Oxidizedferredoxin <-> H+ + Glycerate + Reducedferredoxin in the cytosol. glyceraldehyde ferredoxin oxidoreductase (EC 1.2.7.5), no gene assigned.